Organism: Triticum urartu
Source: WheataCyc enzyme list, placed on PMN pathways by enzyme name (computationally predicted pathway/genome database)

Reactions in order:
1. formate + CTP + H+ => dCTP + CO2 + H2O (EC 1.1.98.6)
   no enzyme is linked to this step in the database
2. H+ + H2O + dCTP => ammonium + dUTP (EC 3.5.4.13)
   no enzyme is linked to this step in the database
3. formate + UTP + H+ => dUTP + CO2 + H2O (EC 1.1.98.6)
   no enzyme is linked to this step in the database
4. dUTP + H2O => H+ + dUMP + diphosphate (EC 3.6.1.23, 3.6.1.9)
   enzyme: dUTP diphosphatase, encoded by TuG1812G0700002076.01, TuG1812G0100004806.01, TuG1812G0200006284.01, TuG1812G0700004410.01, TuG1812G0600001855.01, TuG1812S0001718200.01, TuG1812G0600002289.01, TuG1812S0003382400.01, TuG1812G0500000213.01, TuG1812G0300005222.01, TuG1812G0300005454.01, TuG1812G0100000795.01, TuG1812G0300003991.01, TuG1812G0700001165.01, TuG1812G0200004452.01
   follows step 2
5. a 5,10-methylenetetrahydrofolate + dUMP => dTMP + a 7,8-dihydrofolate (EC 2.1.1.45)
   enzyme: thymidylate synthase, encoded by TuG1812G0200005635.01
6. ATP + dTMP => ADP + dTDP (EC 2.7.4.12, 2.7.4.13, 2.7.4.9)
   enzyme: dTMP kinase, encoded by TuG1812G0200001580.01, TuG1812G0100001322.01
7. ATP + dTDP => ADP + dTTP (EC 2.7.4.6)
   no enzyme is linked to this step in the database

Genes (18): TuG1812G0700002076.01, TuG1812G0100004806.01, TuG1812G0200006284.01, TuG1812G0700004410.01, TuG1812G0600001855.01, TuG1812S0001718200.01, TuG1812G0600002289.01, TuG1812S0003382400.01, TuG1812G0500000213.01, TuG1812G0300005222.01, TuG1812G0300005454.01, TuG1812G0100000795.01, TuG1812G0300003991.01, TuG1812G0700001165.01, TuG1812G0200004452.01, TuG1812G0200005635.01, TuG1812G0200001580.01, TuG1812G0100001322.01

This is the pathway pyrimidine deoxyribonucleotides de novo biosynthesis II

Identifier: PWY-7187
Pathway class: Pyrimidine Deoxyribonucleotide De Novo Biosynthesis
Part of: superpathway of pyrimidine deoxyribonucleotides de novo biosynthesis (E. coli)
Linked pathways: dCTP -> pyrimidine deoxyribonucleotides de novo biosynthesis I
Evidence in the reference record: experimental
